MapMan bin: RNA biosynthesis > transcriptional regulation > Homeobox  transcription factor superfamily > transcription factor (PHD)
Species: Asparagus officinalis
Database: MapMan bin assignment (PLAZA 5.0)
Identifier: 15.5.3.8
Parent bin: RNA biosynthesis > transcriptional regulation > Homeobox  transcription factor superfamily

Genes assigned to this bin (3):
- evm.TU.AsparagusV1_07.2991.V1.1
- evm.TU.AsparagusV1_03.2139.V1.1
- evm.TU.AsparagusV1_01.627.V1.1
